Mycobacterium antarcticum TUM20985

Carbohydrate-active enzymes of this genome, by CAZy family (locus or protein name [GenBank protein]).
Taxonomy ID: 3023370
Lineage: cellular organisms; Bacteria; Bacillati; Actinomycetota; Actinomycetes; Mycobacteriales; Mycobacteriaceae; Mycolicibacterium
Glycoside Hydrolases (GH) in 59 proteins; GlycosylTransferases (GT) in 65 proteins; Carbohydrate Esterases (CE) in 22 proteins; Carbohydrate-Binding Modules (CBM) in 6 proteins

GH1
  TUM20985_09080 [BDX30361.1]
GH2
  TUM20985_50430 [BDX34496.1]
  TUM20985_25550 [BDX32008.1]
GH3
  TUM20985_56140 [BDX35067.1]
  TUM20985_53780 [BDX34831.1]
GH4
  TUM20985_02590 [BDX29712.1]
GH5
  TUM20985_56070 [BDX35060.1]
  TUM20985_20340 [BDX31487.1]
GH6
  TUM20985_56710 [BDX35124.1]
GH13
  TUM20985_47520 (MalZ) [BDX34205.1]
  TUM20985_40610 [BDX33514.1]
  TUM20985_40850 [BDX33538.1]
  TUM20985_15500 (GlgE) [BDX31003.1]
  TUM20985_30830 (TreY) [BDX32536.1]
  TUM20985_55950 [BDX35048.1]
  TUM20985_26170 [BDX32070.1]
GH15
  TUM20985_19410 [BDX31394.1]
  TUM20985_52390 [BDX34692.1]
  TUM20985_24060 [BDX31859.1]
  TUM20985_27720 [BDX32225.1]
GH16
  TUM20985_10770 [BDX30530.1]
  TUM20985_25700 [BDX32023.1]
GH27
  TUM20985_13450 [BDX30798.1]
GH28
  TUM20985_48310 [BDX34284.1]
GH38
  TUM20985_47600 [BDX34213.1]
GH39
  TUM20985_02070 [BDX29660.1]
  TUM20985_44040 [BDX33857.1]
  TUM20985_44240 (fragment) [BDX33877.1]
  TUM20985_44250 (fragment) [BDX33878.1]
  TUM20985_30290 [BDX32482.1]
  TUM20985_36750 [BDX33128.1]
  TUM20985_30280 [BDX32481.1]
GH57
  TUM20985_37920 [BDX33245.1]
GH63
  TUM20985_58690 [BDX35322.1]
GH65
  TUM20985_41110 [BDX33564.1]
GH76
  TUM20985_52110 [BDX34664.1]
GH77
  TUM20985_56430 (Malq_2) [BDX35096.1]
  TUM20985_27110 (Malq_1) [BDX32164.1]
GH114
  TUM20985_13410 [BDX30794.1]
GH130
  TUM20985_40580 [BDX33511.1]
GH178
  TUM20985_02240 (fragment) [BDX29677.1]
GH183
  TUM20985_54020 [BDX34855.1]
  TUM20985_07540 [BDX30207.1]
  TUM20985_11750 [BDX30628.1]
  TUM20985_04570 [BDX29910.1]
GHnc
  TUM20985_08880 [BDX30341.1]
  TUM20985_13780 [BDX30831.1]
  TUM20985_17250 [BDX31178.1]
  TUM20985_11710 [BDX30624.1]
  TUM20985_18840 [BDX31337.1]
  TUM20985_18830 [BDX31336.1]
  TUM20985_11430 (LpqU) [BDX30596.1]
  TUM20985_57410 [BDX35194.1]
  TUM20985_57830 [BDX35236.1]
  TUM20985_20290 [BDX31482.1]
GT1
  TUM20985_11740 [BDX30627.1]
  TUM20985_18320 [BDX31285.1]
  TUM20985_31140 [BDX32567.1]
  TUM20985_35060 [BDX32959.1]
GT2
  TUM20985_06850 [BDX30138.1]
  TUM20985_03120 (Glft2) [BDX29765.1]
  TUM20985_03420 [BDX29795.1]
  TUM20985_05610 (fragment) [BDX30014.1]
  TUM20985_46830 [BDX34136.1]
  TUM20985_44000 [BDX33853.1]
  TUM20985_47890 [BDX34242.1]
  TUM20985_47070 [BDX34160.1]
  TUM20985_10910 [BDX30544.1]
  TUM20985_09990 [BDX30452.1]
  TUM20985_14440 [BDX30897.1]
  TUM20985_31120 (Wbbl2) [BDX32565.1]
  TUM20985_31080 [BDX32561.1]
  TUM20985_49860 (fragment) [BDX34439.1]
  TUM20985_56280 [BDX35081.1]
  TUM20985_52720 [BDX34725.1]
  TUM20985_52730 [BDX34726.1]
  TUM20985_50450 [BDX34498.1]
  TUM20985_55350 [BDX34988.1]
  TUM20985_23510 (Ppm1) [BDX31804.1]
GT4
  TUM20985_02220 [BDX29675.1]
  TUM20985_40620 (fragment) [BDX33515.1]
  TUM20985_44300 [BDX33883.1]
  TUM20985_48060 (fragment) [BDX34259.1]
  TUM20985_40600 [BDX33513.1]
  TUM20985_47970 [BDX34250.1]
  TUM20985_49380 (MgtA) [BDX34391.1]
  TUM20985_48300 [BDX34283.1]
  TUM20985_48830 [BDX34336.1]
  TUM20985_48340 [BDX34287.1]
  TUM20985_13640 [BDX30817.1]
  TUM20985_33210 (PimA) [BDX32774.1]
  TUM20985_37930 [BDX33246.1]
  TUM20985_50560 (MshA) [BDX34509.1]
  TUM20985_53870 [BDX34840.1]
  TUM20985_55310 [BDX34984.1]
  TUM20985_50480 [BDX34501.1]
  TUM20985_25970 [BDX32050.1]
  TUM20985_22190 (PimB) [BDX31672.1]
GT20
  TUM20985_07410 (OtsA) [BDX30194.1]
GT28
  TUM20985_22450 (MurG) [BDX31698.1]
GT35
  TUM20985_15510 [BDX31004.1]
  TUM20985_20640 [BDX31517.1]
GT39
  TUM20985_11100 [BDX30563.1]
GT51
  TUM20985_05190 [BDX29972.1]
  TUM20985_58570 (Pona1) [BDX35310.1]
GT53
  TUM20985_03300 [BDX29783.1]
  TUM20985_03280 [BDX29781.1]
  TUM20985_03290 [BDX29782.1]
  TUM20985_49920 (EmbB) [BDX34445.1]
GT81
  TUM20985_13590 (GpgS) [BDX30812.1]
GT85
  TUM20985_03310 (AftA) [BDX29784.1]
GT87
  TUM20985_13230 (PimE) (fragment) [BDX30776.1]
  TUM20985_22260 [BDX31679.1]
GT89
  TUM20985_03150 [BDX29768.1]
GT119
  TUM20985_00200 [BDX29473.1]
  TUM20985_22440 (FtsW) [BDX31697.1]
GTnc
  TUM20985_44280 [BDX33881.1]
  TUM20985_44260 [BDX33879.1]
  TUM20985_55370 [BDX34990.1]
  TUM20985_56230 [BDX35076.1]
CE1
  TUM20985_03180 [BDX29771.1]
  TUM20985_03170 [BDX29770.1]
  TUM20985_03160 [BDX29769.1]
  TUM20985_01790 [BDX29632.1]
  TUM20985_42420 (Fbpb_1) [BDX33695.1]
  TUM20985_48520 (Fbpb_2) [BDX34305.1]
  TUM20985_26190 [BDX32072.1]
CE4
  TUM20985_12420 [BDX30695.1]
  TUM20985_36330 [BDX33086.1]
CE5
  TUM20985_46340 (Cut2_4) [BDX34087.1]
  TUM20985_46330 (Cut2_3) [BDX34086.1]
  TUM20985_46320 [BDX34085.1]
  TUM20985_48690 [BDX34322.1]
  TUM20985_09870 (Cut1) [BDX30440.1]
  TUM20985_38530 (Cut2_2) [BDX33306.1]
  TUM20985_52660 [BDX34719.1]
  TUM20985_55070 [BDX34960.1]
  TUM20985_25290 (Cut2_1) [BDX31982.1]
CE9
  TUM20985_41800 (NagA) [BDX33633.1]
CE14
  TUM20985_13290 (MshB) [BDX30782.1]
  TUM20985_12270 (McA) [BDX30680.1]
CEnc
  TUM20985_44200 (AxeA) [BDX33873.1]
CBM48+GH13
  TUM20985_02120 (Glgx_1) [BDX29665.1]
  TUM20985_15490 (GlgB) [BDX31002.1]
  TUM20985_30840 (TreZ) [BDX32537.1]
  TUM20985_30820 (Glgx_2) [BDX32535.1]
CBM50
  TUM20985_23970 [BDX31850.1]
  TUM20985_27030 [BDX32156.1]